One subsystem of Gut microbiome atlas model msp_0837, a genome-scale metabolic model of unclassified Erysipelotrichaceae (metagenomic species pangenome msp_0837): 21 reactions.
The model file names no subsystems; reactions are grouped by the subsystem or pathway that their identifiers have in BiGG, VMH, KEGG or MetaCyc, so a group may be only a fragment of its pathway.

reaction | equation | compartment | EC | gene rule | PMID
2-Phospho-D-glycerate hydro-lyase | 2-Phospho-D-glycerate <=> H2O + Phosphoenolpyruvate | cytosol | 4.2.1.11 | - | -
ATP:pyruvate O2-phosphotransferase | ADP + Phosphoenolpyruvate => ATP + Pyruvate | cytosol | 2.7.1.40 | - | -
pyruvate:ferredoxin 2-oxidoreductase (CoA-acetylating) | CoA + Pyruvate + 2 Oxidizedferredoxin => CO2 + Acetyl-CoA + 2 H+ + 2 Reducedferredoxin | cytosol | 1.2.7.1 | - | -
acetyl-CoA:enzyme N6-(dihydrolipoyl)lysine S-acetyltransferase | Acetyl-CoA + Dihydrolipoamide <=> CoA + S-Acetyldihydrolipoamide | cytosol | 2.3.1.12 | - | -
Ethanol:NADP+ oxidoreductase | NADP + Ethanol <=> NADPH + H+ + Acetaldehyde | cytosol | 1.1.1.2, 1.1.1.71 | - | -
Acetaldehyde:NAD+ oxidoreductase | H2O + NAD + Acetaldehyde => NADH + Acetate + 2 H+ | cytosol | 1.2.1.3, 1.2.1.5 | - | -
Ethanol:NAD+ oxidoreductase | NAD + Ethanol <=> NADH + H+ + Acetaldehyde | cytosol | 1.1.1.1, 1.1.1.71 | - | -
alpha-D-Glucose 1-phosphate 1,6-phosphomutase | Glucose-1-phosphate <=> D-glucose-6-phosphate | cytosol | 5.4.2.2, 5.4.2.5 | - | -
alpha-D-Glucose 6-phosphate ketol-isomerase | D-glucose-6-phosphate <=> beta-D-Glucose 6-phosphate | cytosol | 5.1.3.15, 5.3.1.9 | - | -
beta-D-Glucose 6-phosphate ketol-isomerase | beta-D-Glucose 6-phosphate <=> D-fructose-6-phosphate | cytosol | 5.3.1.9 | - | -
D-Glyceraldehyde-3-phosphate ketol-isomerase | Glyceraldehyde3-phosphate <=> Glycerone-phosphate | cytosol | 5.3.1.1 | - | -
D-Glyceraldehyde-3-phosphate:NAD+ oxidoreductase(phosphorylating) | NAD + Phosphate + Glyceraldehyde3-phosphate <=> NADH + 1,3-Bisphospho-D-glycerate | cytosol | 1.2.1.12, 1.2.1.13, 1.2.1.59 | - | -
ATP:3-phospho-D-glycerate 1-phosphotransferase | ADP + 1,3-Bisphospho-D-glycerate => ATP + H+ + 3-Phosphoglycerate | cytosol | 2.7.2.3 | - | -
2-Phospho-D-glycerate 2,3-phosphomutase | 2-Phospho-D-glycerate <=> 3-Phosphoglycerate | cytosol | 5.4.2.1, 5.4.2.4 | - | -
alpha-D-Glucose 1-epimerase | D-Glucose <=> beta-D-Glucose | cytosol | 5.1.3.3 | - | -
ATP:D-glucose 6-phosphotransferase | ATP + beta-D-Glucose => ADP + beta-D-Glucose 6-phosphate | cytosol | 2.7.1.1, 2.7.1.2 | - | -
Protein-N(pai)-phosphohistidine:sugar N(pai)-phosphotransferase | D-Glucose + H+ + Protein N-pros-phosphohistidine => D-glucose-6-phosphate + Protein histidine | cytosol | 2.7.1.69 | - | -
Protein-N(pai)-phosphohistidine:sugar N(pai)-phosphotransferase | H+ + Salicin + Protein N-pros-phosphohistidine => Salicin-6P + Protein histidine | cytosol | 2.7.1.69 | - | -
Salicin 6-phosphate glucohydrolase | H2O + Salicin-6P => beta-D-Glucose 6-phosphate + Saligenin | cytosol | 3.2.1.86 | - | -
Protein-N(pai)-phosphohistidine:sugar N(pai)-phosphotransferase | H+ + Ursin + Protein N-pros-phosphohistidine => Arbutin-6P + Protein histidine | cytosol | 2.7.1.69 | - | -
Arbutin 6-phosphate glucohydrolase | H2O + Arbutin-6P => Quinol + beta-D-Glucose 6-phosphate | cytosol | 3.2.1.86 | - | -

Subsystem: Glycolysis / Gluconeogenesis